L-homocysteine biosynthesis in Macellibacteroides fermentans

Class: Amino-acid biosynthesis. Proteins placed by automatic annotation (unreviewed entries).

Sub-pathway: L-homocysteine from S-adenosyl-L-homocysteine
Step 1 of 1: adenosylhomocysteinase (EC 3.13.2.1). Genes: ahcY (SAMN05660349_00436, A0A1T5A5B0), ahcY (F5613_002642, A0A8E2A0G5)
  S-adenosyl-L-homocysteine + H2O = L-homocysteine + adenosine [RHEA:21708]
